Naphthalene degradation - Micromonospora halotolerans
KEGG pathway mhaw00626
Organism: Micromonospora halotolerans (Prokaryotes > Bacteria > Actinomycetota > Micromonospora)
Derived from the reference map by orthology, which does not show that the pathway is active here.
Class: Metabolism > Xenobiotics biodegradation and metabolism

Reactions
* 1-Hydroxymethylnaphthalene => 1-Naphthaldehyde. 1-Hydroxymethylnaphthalene + NAD+ <=> 1-Naphthaldehyde + NADH + H+ (R06917, EC 1.1.1.1). Catalysed by S-(hydroxymethyl)glutathione dehydrogenase / alcohol dehydrogenase: RMN56_00660.
* (2-Naphthyl)methanol => 2-Naphthaldehyde. (2-Naphthyl)methanol + NAD+ <=> 2-Naphthaldehyde + NADH + H+ (R06927, EC 1.1.1.1). Catalysed by S-(hydroxymethyl)glutathione dehydrogenase / alcohol dehydrogenase: RMN56_00660.
